Pathway: Pinene, camphor and geraniol degradation - Pseudomonas tructae
KEGG pathway ptk00907
Organism: Pseudomonas tructae (Prokaryotes > Bacteria > other Gammaproteobacteria > Pseudomonas)
The steps and any description are KEGG's general ones. This genome's genes are matched to them by orthology.
Class: Metabolism > Metabolism of terpenoids and polyketides

Reactions
- 3-Hydroxy-3-(4-methylpent-3-en-1-yl)glutaryl-CoA => 7-Methyl-3-oxo-6-octenoyl-CoA. 3-Hydroxy-3-(4-methylpent-3-en-1-yl)glutaryl-CoA <=> 7-Methyl-3-oxo-6-octenoyl-CoA + Acetate (R08090, EC 4.1.3.4). Catalysed by hydroxymethylglutaryl-CoA lyase: EXN22_10815.
- 7-Methyl-3-oxo-6-octenoyl-CoA => 5-Methylhex-4-enoyl-CoA. 7-Methyl-3-oxo-6-octenoyl-CoA + CoA <=> 5-Methylhex-4-enoyl-CoA + Acetyl-CoA (R08091, EC 2.3.1.16). Catalysed by acetyl-CoA acyltransferase: fadA (EXN22_18910).
- (2E)-5-Methylhexa-2,4-dienoyl-CoA => 3-Hydroxy-5-methylhex-4-enoyl-CoA. (2E)-5-Methylhexa-2,4-dienoyl-CoA + H2O <=> 3-Hydroxy-5-methylhex-4-enoyl-CoA (R08093, EC 4.2.1.17). Catalysed by enoyl-CoA hydratase: EXN22_10465; 3-hydroxyacyl-CoA dehydrogenase / enoyl-CoA hydratase / 3-hydroxybutyryl-CoA epimerase / enoyl-CoA isomerase: fadB (EXN22_18915).
- 3-Hydroxy-5-methylhex-4-enoyl-CoA => 5-Methyl-3-oxo-4-hexenoyl-CoA. 3-Hydroxy-5-methylhex-4-enoyl-CoA + NAD+ <=> 5-Methyl-3-oxo-4-hexenoyl-CoA + NADH + H+ (R08094, EC 1.1.1.35). Catalysed by 3-hydroxyacyl-CoA dehydrogenase / enoyl-CoA hydratase / 3-hydroxybutyryl-CoA epimerase / enoyl-CoA isomerase: fadB.
- 5-Methyl-3-oxo-4-hexenoyl-CoA => 3-Methylcrotonyl-CoA. 5-Methyl-3-oxo-4-hexenoyl-CoA + CoA <=> 3-Methylcrotonyl-CoA + Acetyl-CoA (R08095, EC 2.3.1.16). Catalysed by acetyl-CoA acyltransferase: fadA.
- cis-2-Methyl-5-isopropylhexa-2,5-dienoyl-CoA => 3-Hydroxy-2,6-dimethyl-5-methylene-heptanoyl-CoA. cis-2-Methyl-5-isopropylhexa-2,5-dienoyl-CoA + H2O <=> 3-Hydroxy-2,6-dimethyl-5-methylene-heptanoyl-CoA (R06411, EC 4.2.1.17). Catalysed by enoyl-CoA hydratase: EXN22_10465; 3-hydroxyacyl-CoA dehydrogenase / enoyl-CoA hydratase / 3-hydroxybutyryl-CoA epimerase / enoyl-CoA isomerase: fadB.
- trans-2-Methyl-5-isopropylhexa-2,5-dienoyl-CoA => 3-Hydroxy-2,6-dimethyl-5-methylene-heptanoyl-CoA. trans-2-Methyl-5-isopropylhexa-2,5-dienoyl-CoA + H2O <=> 3-Hydroxy-2,6-dimethyl-5-methylene-heptanoyl-CoA (R06412, EC 4.2.1.17). Catalysed by enoyl-CoA hydratase: EXN22_10465; 3-hydroxyacyl-CoA dehydrogenase / enoyl-CoA hydratase / 3-hydroxybutyryl-CoA epimerase / enoyl-CoA isomerase: fadB.
- Citronellate => Citronellyl-CoA. Citronellate + CoA + ATP <=> Citronellyl-CoA + AMP + Diphosphate (R08088, EC 6.2.1.-). Catalysed by citronellyl-CoA synthetase: EXN22_11230.
